Terpenoid biosynthesis in Aspergillus novoparasiticus

Class: Secondary metabolite biosynthesis. Proteins placed by automatic annotation (unreviewed entries).

Member: 4-hydroxybenzoate polyprenyltransferase (EC 2.5.1.39). Genes: BDV33DRAFT_180010 (A0A5N6EE15)
  an all-trans-polyprenyl diphosphate + 4-hydroxybenzoate = a 4-hydroxy-3-(all-trans-polyprenyl)benzoate + diphosphate [RHEA:44504]
